Organism: Magnusiomyces paraingens. Proteins placed by automatic annotation (unreviewed entries).

Sub-pathway: dehydro-D-arabinono-1,4-lactone from D-arabinose
Step 2 of 2: D-arabinono-1,4-lactone oxidase (EC 1.1.3.37). Genes: SAPINGB_P004529 (A0A5E8BV62)
  D-arabinono-1,4-lactone + O2 = dehydro-D-arabinono-1,4-lactone + H2O2 + H(+) [RHEA:23756]

Pathway: D-erythroascorbate biosynthesis (cofactor biosynthesis) in Magnusiomyces paraingens.
